Organism: Chaetops frenatus. Proteins placed by automatic annotation (unreviewed entries).

Other members. Genes: Th (CHAFRE_R08671, A0A7L3DX95)

Pathway: dopamine biosynthesis (catecholamine biosynthesis) in Chaetops frenatus.
